IL1R1,TRAF6,MYD88,P51617,IL1A Complex

Organism: Rattus norvegicus

Regulation
IL1R1,TRAF6,MYD88,P51617,IL1A Complex activates (+) CHUK,MAP3K14,MAP3K1 Complex
IL1R1,TRAF6,MYD88,P51617,IL1A Complex activates (+) TAB1,MAP3K7 Complex

Subunits
Interleukin-1 receptor type 1 (Il1r1, UniProt Q02955). Receptor for IL1A, IL1B and IL1RN. After binding to interleukin-1 associates with the coreceptor IL1RAP to form the high affinity interleukin-1 receptor complex which mediates interleukin-1-dependent activation of NF-kappa-B, MAPK and other pathways. Signaling involves the recruitment of adapter molecules such as TOLLIP, MYD88, and IRAK1 or IRAK2 via the respective TIR domains of the receptor/coreceptor subunits. Binds ligands with comparable affinity and binding of antagonist IL1RN prevents association with IL1RAP to form a signaling complex. Involved in IL1B-mediated costimulation of IFNG production from T-helper 1 (Th1) cells (By similarity).
TNF receptor-associated factor 6 (Traf6, UniProt B5DF45), EC 2.3.2.27. E3 ubiquitin ligase that, together with UBE2N and UBE2V1, mediates the synthesis of 'Lys-63'-linked-polyubiquitin chains conjugated to proteins, such as IKBKG, IRAK1, AKT1 and AKT2. Also mediates ubiquitination of free/unanchored polyubiquitin chain that leads to MAP3K7 activation. Mediates activation of NF-kappa-B and JUN. May be essential for the formation of functional osteoclasts. Seems to also play a role in dendritic cells (DCs) maturation and/or activation. Represses c-Myb-mediated transactivation, in B-lymphocytes. Adapter protein that seems to play a role in signal transduction initiated via TNF receptor, IL-1 receptor and IL-17 receptor. Regulates osteoclast differentiation by mediating the activation of adapter protein complex 1 (AP-1) and NF-kappa-B, in response to RANK-L stimulation. Together with MAP3K8, mediates CD40 signals that activate ERK in B-cells and macrophages, and thus may play a role in the regulation of immunoglobulin production.
Myeloid differentiation primary response protein MyD88 (Myd88, UniProt Q4QRC0). Adapter protein involved in the Toll-like receptor and IL-1 receptor signaling pathway in the innate immune response. Acts via IRAK1, IRAK2, IRF7 and TRAF6, leading to NF-kappa-B activation, cytokine secretion and the inflammatory response. Increases IL-8 transcription. Involved in IL-18-mediated signaling pathway. Activates IRF1 resulting in its rapid migration into the nucleus to mediate an efficient induction of IFN-beta, NOS2/INOS, and IL12A genes (By similarity). MyD88-mediated signaling in intestinal epithelial cells is crucial for maintenance of gut homeostasis and controls the expression of the antimicrobial lectin REG3G in the small intestine (By similarity).
Interleukin-1 receptor-associated kinase-like 2 (Irak2, UniProt Q4QQS0). Binds to the IL-1 type I receptor following IL-1 engagement, triggering intracellular signaling cascades leading to transcriptional up-regulation and mRNA stabilization.
Interleukin-1 alpha (Il1a, UniProt Q546R9). Produced by activated macrophages, IL-1 stimulates thymocyte proliferation by inducing IL-2 release, B-cell maturation and proliferation, and fibroblast growth factor activity. IL-1 proteins are involved in the inflammatory response, being identified as endogenous pyrogens, and are reported to stimulate the release of prostaglandin and collagenase from synovial cells.